Organism: Oryza sativa ssp. japonica
Source: MapMan bin assignment (PLAZA 5.0)

Genes assigned to this bin (1):
- LOC4347121 (uncharacterized LOC4347121)

MapMan bin: RNA processing > RNA modification > N6-threonylcarbamoylation > tRNA adenine-N6-methyltransferase
Identifier: 16.5.2.4
Parent bin: RNA processing > RNA modification > N6-threonylcarbamoylation
